Glutathione biosynthesis in Bucco capensis

Class: Sulfur metabolism. Proteins placed by automatic annotation (unreviewed entries).

Sub-pathway: glutathione from L-cysteine and L-glutamate
Step 1 of 2: glutamate--cysteine ligase (EC 6.3.2.2). Genes: Gclc (BUCCAP_R11706, A0A7K9I6U3)
  L-cysteine + L-glutamate + ATP = gamma-L-glutamyl-L-cysteine + ADP + phosphate + H(+) [RHEA:13285]
Step 2 of 2: glutathione synthase (EC 6.3.2.3). Genes: Gss (BUCCAP_R07218, A0A7K9I2V7)
  gamma-L-glutamyl-L-cysteine + glycine + ATP = glutathione + ADP + phosphate + H(+) [RHEA:13557]
  gamma-L-glutamyl-(2S)-2-aminobutanoate + glycine + ATP = ophthalmate + ADP + phosphate + H(+) [RHEA:72075]

Not placed at a step:
Other members. Genes: Gclm (BUCCAP_R03633, A0A7K9HJI7)
